# Vitamin B6 metabolism - Geobacillus stearothermophilus
KEGG pathway gse00750
Organism: Geobacillus stearothermophilus (Prokaryotes > Bacteria > Bacilli > Geobacillus)
The steps and any description are KEGG's general ones. This genome's genes are matched to them by orthology.
Class: Metabolism > Metabolism of cofactors and vitamins

[Reactions]
- 2-Oxo-3-hydroxy-4-phosphobutanoate <=> O-Phospho-4-hydroxy-L-threonine. O-Phospho-4-hydroxy-L-threonine + 2-Oxoglutarate <=> 2-Oxo-3-hydroxy-4-phosphobutanoate + L-Glutamate (R05085, EC 2.6.1.52). Catalysed by phosphoserine aminotransferase: GT50_12840.
- D-Ribose 5-phosphate + D-Glyceraldehyde 3-phosphate + L-Glutamine => Pyridoxal phosphate. D-Ribose 5-phosphate + D-Glyceraldehyde 3-phosphate + L-Glutamine <=> Pyridoxal phosphate + L-Glutamate + 3 H2O + Orthophosphate (R10089, EC 4.3.3.6). Catalysed by pyridoxal 5'-phosphate synthase pdxS subunit: GT50_09380; pyridoxal 5'-phosphate synthase pdxT subunit: GT50_09385.
- O-Phospho-4-hydroxy-L-threonine => 4-Hydroxy-L-threonine. O-Phospho-4-hydroxy-L-threonine + H2O <=> 4-Hydroxy-L-threonine + Orthophosphate (R05086, EC 4.2.3.1). Catalysed by threonine synthase: GT50_17945, GT50_06475.
- Pyridoxal => Pyridoxal phosphate. ATP + Pyridoxal <=> ADP + Pyridoxal phosphate (R00174, EC 2.7.1.35). Catalysed by pyridoxine kinase: GT50_09005.
- Pyridoxine => Pyridoxine phosphate. ATP + Pyridoxine <=> ADP + Pyridoxine phosphate (R01909, EC 2.7.1.35). Catalysed by pyridoxine kinase: GT50_09005.
- Pyridoxamine => Pyridoxamine phosphate. ATP + Pyridoxamine <=> ADP + Pyridoxamine phosphate (R02493, EC 2.7.1.35). Catalysed by pyridoxine kinase: GT50_09005.

[Modules complete in this genome]
- Pyridoxal phosphate biosynthesis, R5P + glyceraldehyde-3P + glutamine => pyridoxal-P (M00916)
